MapMan bin: Multi-process regulation > RAM (Regulation of Ace2 and Morphogenesis) signalling > protein kinase component (NDR)
Species: Secale cereale
Database: MapMan bin assignment (PLAZA 5.0)
Identifier: 27.12.1
Parent bin: Multi-process regulation > RAM (Regulation of Ace2 and Morphogenesis) signalling

Genes assigned to this bin (7):
GWHGASIY000800, GWHGASIY001573, GWHGASIY002104, GWHGASIY004294, GWHGASIY013733, GWHGASIY018394, GWHGASIY024468
